A KEGG organism pathway
Organism: Halobacillus mangrovi (Prokaryotes > Bacteria > Bacilli > Halobacillus)
The steps and any description are KEGG's general ones. This genome's genes are matched to them by orthology.

Reaction sequence 1:
Step 1: Acetyl-[acyl-carrier protein] + Malonyl-[acyl-carrier protein] => Acetoacetyl-[acp]. Acetyl-[acyl-carrier protein] + Malonyl-[acyl-carrier protein] <=> Acetoacetyl-[acp] + CO2 + Acyl-carrier protein (R04355, EC 2.3.1.179). Catalysed by 3-oxoacyl-[acyl-carrier-protein] synthase II: HM131_14765.
Step 2: Acetoacetyl-[acp] <=> (3R)-3-Hydroxybutanoyl-[acyl-carrier protein]. (3R)-3-Hydroxybutanoyl-[acyl-carrier protein] + NADP+ <=> Acetoacetyl-[acp] + NADPH + H+ (R04533, EC 1.1.1.100). Catalysed by 3-oxoacyl-[acyl-carrier protein] reductase: HM131_05955, HM131_06285, HM131_08080, HM131_08520, HM131_11585, HM131_11945, HM131_14190, HM131_19880.
Step 3: (3R)-3-Hydroxybutanoyl-[acyl-carrier protein] <=> But-2-enoyl-[acyl-carrier protein]. (3R)-3-Hydroxybutanoyl-[acyl-carrier protein] <=> But-2-enoyl-[acyl-carrier protein] + H2O (R04428, EC 4.2.1.59). Catalysed by 3-hydroxyacyl-[acyl-carrier-protein] dehydratase: HM131_04255.
Step 4: But-2-enoyl-[acyl-carrier protein] <=> Butyryl-[acp]. Butyryl-[acp] + NAD+ <=> But-2-enoyl-[acyl-carrier protein] + NADH + H+ (R04429, EC 1.3.1.9). Catalysed by enoyl-[acyl-carrier protein] reductase I: HM131_14615, HM131_17145. Alternatively: Butyryl-[acp] + NADP+ <=> But-2-enoyl-[acyl-carrier protein] + NADPH + H+ (R04430, EC 1.3.1.10). Catalysed by enoyl-[acyl-carrier protein] reductase I: HM131_14615, HM131_17145.
Step 5: Butyryl-[acp] + Malonyl-[acyl-carrier protein] => 3-Oxohexanoyl-[acp]. Butyryl-[acp] + Malonyl-[acyl-carrier protein] <=> 3-Oxohexanoyl-[acp] + CO2 + Acyl-carrier protein (R04952, EC 2.3.1.179). Catalysed by 3-oxoacyl-[acyl-carrier-protein] synthase II: HM131_14765.
Step 6: 3-Oxohexanoyl-[acp] <=> (3R)-3-Hydroxyhexanoyl-[acyl-carrier protein]. (3R)-3-Hydroxyhexanoyl-[acyl-carrier protein] + NADP+ <=> 3-Oxohexanoyl-[acp] + NADPH + H+ (R04953, EC 1.1.1.100). Catalysed by 3-oxoacyl-[acyl-carrier protein] reductase: HM131_05955, HM131_06285, HM131_08080, HM131_08520, HM131_11585, HM131_11945, HM131_14190, HM131_19880.
Step 7: (3R)-3-Hydroxyhexanoyl-[acyl-carrier protein] <=> trans-Hex-2-enoyl-[acp]. (3R)-3-Hydroxyhexanoyl-[acyl-carrier protein] <=> trans-Hex-2-enoyl-[acp] + H2O (R04954, EC 4.2.1.59). Catalysed by 3-hydroxyacyl-[acyl-carrier-protein] dehydratase: HM131_04255.
Step 8: trans-Hex-2-enoyl-[acp] <=> Hexanoyl-[acp]. Hexanoyl-[acp] + NAD+ <=> trans-Hex-2-enoyl-[acp] + NADH + H+ (R04955, EC 1.3.1.9). Catalysed by enoyl-[acyl-carrier protein] reductase I: HM131_14615, HM131_17145. Alternatively: Hexanoyl-[acp] + NADP+ <=> trans-Hex-2-enoyl-[acp] + NADPH + H+ (R04956, EC 1.3.1.10). Catalysed by enoyl-[acyl-carrier protein] reductase I: HM131_14615, HM131_17145.
Step 9: Hexanoyl-[acp] + Malonyl-[acyl-carrier protein] => 3-Oxooctanoyl-[acp]. Hexanoyl-[acp] + Malonyl-[acyl-carrier protein] <=> 3-Oxooctanoyl-[acp] + CO2 + Acyl-carrier protein (R04957, EC 2.3.1.179). Catalysed by 3-oxoacyl-[acyl-carrier-protein] synthase II: HM131_14765.
Step 10: 3-Oxooctanoyl-[acp] <=> (3R)-3-Hydroxyoctanoyl-[acyl-carrier protein]. (3R)-3-Hydroxyoctanoyl-[acyl-carrier protein] + NADP+ <=> 3-Oxooctanoyl-[acp] + NADPH + H+ (R04536, EC 1.1.1.100). Catalysed by 3-oxoacyl-[acyl-carrier protein] reductase: HM131_05955, HM131_06285, HM131_08080, HM131_08520, HM131_11585, HM131_11945, HM131_14190, HM131_19880.
Step 11: (3R)-3-Hydroxyoctanoyl-[acyl-carrier protein] <=> trans-Oct-2-enoyl-[acp]. (3R)-3-Hydroxyoctanoyl-[acyl-carrier protein] <=> trans-Oct-2-enoyl-[acp] + H2O (R04537, EC 4.2.1.59). Catalysed by 3-hydroxyacyl-[acyl-carrier-protein] dehydratase: HM131_04255.
Step 12: trans-Oct-2-enoyl-[acp] <=> Octanoyl-[acp]. Octanoyl-[acp] + NAD+ <=> trans-Oct-2-enoyl-[acp] + NADH + H+ (R04958, EC 1.3.1.9). Catalysed by enoyl-[acyl-carrier protein] reductase I: HM131_14615, HM131_17145. Alternatively: Octanoyl-[acp] + NADP+ <=> trans-Oct-2-enoyl-[acp] + NADPH + H+ (R04959, EC 1.3.1.10). Catalysed by enoyl-[acyl-carrier protein] reductase I: HM131_14615, HM131_17145.
Step 13: Octanoyl-[acp] + Malonyl-[acyl-carrier protein] => 3-Oxodecanoyl-[acp]. Octanoyl-[acp] + Malonyl-[acyl-carrier protein] <=> 3-Oxodecanoyl-[acp] + CO2 + Acyl-carrier protein (R04960, EC 2.3.1.179). Catalysed by 3-oxoacyl-[acyl-carrier-protein] synthase II: HM131_14765.
Step 14: 3-Oxodecanoyl-[acp] <=> (3R)-3-Hydroxydecanoyl-[acyl-carrier protein]. (3R)-3-Hydroxydecanoyl-[acyl-carrier protein] + NADP+ <=> 3-Oxodecanoyl-[acp] + NADPH (R04534, EC 1.1.1.100). Catalysed by 3-oxoacyl-[acyl-carrier protein] reductase: HM131_05955, HM131_06285, HM131_08080, HM131_08520, HM131_11585, HM131_11945, HM131_14190, HM131_19880.
Step 15: (3R)-3-Hydroxydecanoyl-[acyl-carrier protein] <=> trans-Dec-2-enoyl-[acp]. (3R)-3-Hydroxydecanoyl-[acyl-carrier protein] <=> trans-Dec-2-enoyl-[acp] + H2O (R04535, EC 4.2.1.59). Catalysed by 3-hydroxyacyl-[acyl-carrier-protein] dehydratase: HM131_04255.
Step 16: trans-Dec-2-enoyl-[acp] <=> Decanoyl-[acp]. Decanoyl-[acp] + NAD+ <=> trans-Dec-2-enoyl-[acp] + NADH + H+ (R04961, EC 1.3.1.9). Catalysed by enoyl-[acyl-carrier protein] reductase I: HM131_14615, HM131_17145. Alternatively: Decanoyl-[acp] + NADP+ <=> trans-Dec-2-enoyl-[acp] + NADPH + H+ (R04962, EC 1.3.1.10). Catalysed by enoyl-[acyl-carrier protein] reductase I: HM131_14615, HM131_17145.
Step 17: Decanoyl-[acp] + Malonyl-[acyl-carrier protein] => 3-Oxododecanoyl-[acp]. Decanoyl-[acp] + Malonyl-[acyl-carrier protein] <=> 3-Oxododecanoyl-[acp] + CO2 + Acyl-carrier protein (R04963, EC 2.3.1.179). Catalysed by 3-oxoacyl-[acyl-carrier-protein] synthase II: HM131_14765.
Step 18: 3-Oxododecanoyl-[acp] <=> (3R)-3-Hydroxydodecanoyl-[acyl-carrier protein]. (3R)-3-Hydroxydodecanoyl-[acyl-carrier protein] + NADP+ <=> 3-Oxododecanoyl-[acp] + NADPH + H+ (R04964, EC 1.1.1.100). Catalysed by 3-oxoacyl-[acyl-carrier protein] reductase: HM131_05955, HM131_06285, HM131_08080, HM131_08520, HM131_11585, HM131_11945, HM131_14190, HM131_19880.
Step 19: (3R)-3-Hydroxydodecanoyl-[acyl-carrier protein] <=> trans-Dodec-2-enoyl-[acp]. (3R)-3-Hydroxydodecanoyl-[acyl-carrier protein] <=> trans-Dodec-2-enoyl-[acp] + H2O (R04965, EC 4.2.1.59). Catalysed by 3-hydroxyacyl-[acyl-carrier-protein] dehydratase: HM131_04255.
Step 20: trans-Dodec-2-enoyl-[acp] <=> Dodecanoyl-[acyl-carrier protein]. Dodecanoyl-[acyl-carrier protein] + NAD+ <=> trans-Dodec-2-enoyl-[acp] + NADH + H+ (R04724, EC 1.3.1.9). Catalysed by enoyl-[acyl-carrier protein] reductase I: HM131_14615, HM131_17145. Alternatively: Dodecanoyl-[acyl-carrier protein] + NADP+ <=> trans-Dodec-2-enoyl-[acp] + NADPH + H+ (R04725, EC 1.3.1.10). Catalysed by enoyl-[acyl-carrier protein] reductase I: HM131_14615, HM131_17145.
Step 21: Dodecanoyl-[acyl-carrier protein] + Malonyl-[acyl-carrier protein] => 3-Oxotetradecanoyl-[acp]. Dodecanoyl-[acyl-carrier protein] + Malonyl-[acyl-carrier protein] <=> 3-Oxotetradecanoyl-[acp] + CO2 + Acyl-carrier protein (R04726, EC 2.3.1.179). Catalysed by 3-oxoacyl-[acyl-carrier-protein] synthase II: HM131_14765.
Step 22: 3-Oxotetradecanoyl-[acp] <=> (3R)-3-Hydroxytetradecanoyl-[acyl-carrier protein]. (3R)-3-Hydroxytetradecanoyl-[acyl-carrier protein] + NADP+ <=> 3-Oxotetradecanoyl-[acp] + NADPH + H+ (R04566, EC 1.1.1.100). Catalysed by 3-oxoacyl-[acyl-carrier protein] reductase: HM131_05955, HM131_06285, HM131_08080, HM131_08520, HM131_11585, HM131_11945, HM131_14190, HM131_19880.
Step 23: (3R)-3-Hydroxytetradecanoyl-[acyl-carrier protein] <=> trans-Tetradec-2-enoyl-[acp]. (3R)-3-Hydroxytetradecanoyl-[acyl-carrier protein] <=> trans-Tetradec-2-enoyl-[acp] + H2O (R04568, EC 4.2.1.59). Catalysed by 3-hydroxyacyl-[acyl-carrier-protein] dehydratase: HM131_04255.
Step 24: trans-Tetradec-2-enoyl-[acp] <=> Tetradecanoyl-[acp]. Tetradecanoyl-[acp] + NAD+ <=> trans-Tetradec-2-enoyl-[acp] + NADH + H+ (R04966, EC 1.3.1.9). Catalysed by enoyl-[acyl-carrier protein] reductase I: HM131_14615, HM131_17145. Alternatively: Tetradecanoyl-[acp] + NADP+ <=> trans-Tetradec-2-enoyl-[acp] + NADPH + H+ (R04967, EC 1.3.1.10). Catalysed by enoyl-[acyl-carrier protein] reductase I: HM131_14615, HM131_17145.
Step 25: Tetradecanoyl-[acp] + Malonyl-[acyl-carrier protein] => 3-Oxohexadecanoyl-[acp]. Tetradecanoyl-[acp] + Malonyl-[acyl-carrier protein] <=> 3-Oxohexadecanoyl-[acp] + CO2 + Acyl-carrier protein (R04968, EC 2.3.1.179). Catalysed by 3-oxoacyl-[acyl-carrier-protein] synthase II: HM131_14765.
Step 26: 3-Oxohexadecanoyl-[acp] <=> (3R)-3-Hydroxypalmitoyl-[acyl-carrier protein]. (3R)-3-Hydroxypalmitoyl-[acyl-carrier protein] + NADP+ <=> 3-Oxohexadecanoyl-[acp] + NADPH + H+ (R04543, EC 1.1.1.100). Catalysed by 3-oxoacyl-[acyl-carrier protein] reductase: HM131_05955, HM131_06285, HM131_08080, HM131_08520, HM131_11585, HM131_11945, HM131_14190, HM131_19880.
Step 27: (3R)-3-Hydroxypalmitoyl-[acyl-carrier protein] <=> trans-Hexadec-2-enoyl-[acp]. (3R)-3-Hydroxypalmitoyl-[acyl-carrier protein] <=> trans-Hexadec-2-enoyl-[acp] + H2O (R04544, EC 4.2.1.59). Catalysed by 3-hydroxyacyl-[acyl-carrier-protein] dehydratase: HM131_04255.
Step 28: trans-Hexadec-2-enoyl-[acp] <=> Hexadecanoyl-[acp]. Hexadecanoyl-[acp] + NAD+ <=> trans-Hexadec-2-enoyl-[acp] + NADH + H+ (R04969, EC 1.3.1.9). Catalysed by enoyl-[acyl-carrier protein] reductase I: HM131_14615, HM131_17145. Alternatively: Hexadecanoyl-[acp] + NADP+ <=> trans-Hexadec-2-enoyl-[acp] + NADPH + H+ (R04970, EC 1.3.1.10). Catalysed by enoyl-[acyl-carrier protein] reductase I: HM131_14615, HM131_17145.

Reaction sequence 2 (genes listed for only part of it):
Step 1: Acetyl-CoA <=> Malonyl-CoA. ATP + Acetyl-CoA + HCO3- <=> ADP + Orthophosphate + Malonyl-CoA (R00742, EC 6.4.1.2). Catalysed by acetyl-CoA carboxylase, biotin carboxylase subunit: HM131_01845, HM131_05240, HM131_09715, HM131_11170; acetyl-CoA carboxylase carboxyl transferase subunit alpha: HM131_08170; acetyl-CoA carboxylase carboxyl transferase subunit beta: HM131_08165; acetyl-CoA carboxylase biotin carboxyl carrier protein: HM131_01840, HM131_05235, HM131_09710, HM131_11165.
Step 2: Malonyl-CoA => Malonyl-[acyl-carrier protein]. Malonyl-CoA + Acyl-carrier protein <=> CoA + Malonyl-[acyl-carrier protein] (R01626, EC 2.3.1.39). Catalysed by [acyl-carrier-protein] S-malonyltransferase: HM131_11950.
Step 3: From the substrate of step 1: Acetyl-CoA => Acetyl-[acyl-carrier protein]. Reaction R01624. No gene is listed for this step.
Step 4: Acetyl-[acyl-carrier protein] + Malonyl-[acyl-carrier protein] => Acetoacetyl-[acp]. Reaction R04355 (HM131_14765), as in step 1 of reaction sequence 1.
Alternative to steps 3-4: Acetyl-CoA + Malonyl-[acyl-carrier protein] => Acetoacetyl-[acp]. Acetyl-CoA + Malonyl-[acyl-carrier protein] <=> Acetoacetyl-[acp] + CoA + CO2 (R10707, EC 2.3.1.180). Catalysed by 3-oxoacyl-[acyl-carrier-protein] synthase III: HM131_14770.

Further reactions:
Hexadecanoic acid => Palmitoyl-CoA. ATP + Hexadecanoic acid + CoA <=> AMP + Palmitoyl-CoA + Diphosphate (R01280, EC 6.2.1.3). Catalysed by long-chain-fatty-acid---CoA ligase: HM131_05630, HM131_08385, HM131_08610, HM131_15000.
Acyl-[acyl-carrier protein] + Malonyl-[acyl-carrier protein] => 3-Oxoacyl-[acyl-carrier protein]. Acyl-[acyl-carrier protein] + Malonyl-[acyl-carrier protein] <=> 3-Oxoacyl-[acyl-carrier protein] + CO2 + Acyl-carrier protein (R02768, EC 2.3.1.179). Catalysed by 3-oxoacyl-[acyl-carrier-protein] synthase II: HM131_14765.
3-Oxoacyl-[acyl-carrier protein] <=> (3R)-3-Hydroxyacyl-[acyl-carrier protein]. (3R)-3-Hydroxyacyl-[acyl-carrier protein] + NADP+ <=> 3-Oxoacyl-[acyl-carrier protein] + NADPH + H+ (R02767, EC 1.1.1.100). Catalysed by 3-oxoacyl-[acyl-carrier protein] reductase: HM131_05955, HM131_06285, HM131_08080, HM131_08520, HM131_11585, HM131_11945, HM131_14190, HM131_19880.
(3R)-3-Hydroxyacyl-[acyl-carrier protein] <=> trans-2,3-Dehydroacyl-[acyl-carrier protein]. (3R)-3-Hydroxyacyl-[acyl-carrier protein] <=> trans-2,3-Dehydroacyl-[acyl-carrier protein] + H2O (R10208, EC 4.2.1.59). Catalysed by 3-hydroxyacyl-[acyl-carrier-protein] dehydratase: HM131_04255.
trans-2,3-Dehydroacyl-[acyl-carrier protein] <=> Acyl-[acyl-carrier protein]. Acyl-[acyl-carrier protein] + NAD+ <=> trans-2,3-Dehydroacyl-[acyl-carrier protein] + NADH + H+ (R01403, EC 1.3.1.9). Catalysed by enoyl-[acyl-carrier protein] reductase I: HM131_14615, HM131_17145.
trans-2,3-Dehydroacyl-[acyl-carrier protein] <=> Acyl-[acyl-carrier protein]. Acyl-[acyl-carrier protein] + NADP+ <=> trans-2,3-Dehydroacyl-[acyl-carrier protein] + NADPH + H+ (R01404, EC 1.3.1.10). Catalysed by enoyl-[acyl-carrier protein] reductase I: HM131_14615, HM131_17145.
Hexadecanoyl-[acp] + Malonyl-[acyl-carrier protein] => 3-Oxostearoyl-[acp]. Hexadecanoyl-[acp] + Malonyl-[acyl-carrier protein] <=> 3-Oxostearoyl-[acp] + Acyl-carrier protein + CO2 (R07762, EC 2.3.1.179). Catalysed by 3-oxoacyl-[acyl-carrier-protein] synthase II: HM131_14765.
3-Oxostearoyl-[acp] <=> (3R)-3-Hydroxyoctadecanoyl-[acyl-carrier protein]. 3-Oxostearoyl-[acp] + NADPH + H+ <=> (3R)-3-Hydroxyoctadecanoyl-[acyl-carrier protein] + NADP+ (R07763, EC 1.1.1.100). Catalysed by 3-oxoacyl-[acyl-carrier protein] reductase: HM131_05955, HM131_06285, HM131_08080, HM131_08520, HM131_11585, HM131_11945, HM131_14190, HM131_19880.
(3R)-3-Hydroxyoctadecanoyl-[acyl-carrier protein] <=> (2E)-Octadecenoyl-[acp]. (3R)-3-Hydroxyoctadecanoyl-[acyl-carrier protein] <=> (2E)-Octadecenoyl-[acp] + H2O (R07764, EC 2.3.1.-, 4.2.1.-). Catalysed by 3-hydroxyacyl-[acyl-carrier-protein] dehydratase: HM131_04255.
(2E)-Octadecenoyl-[acp] <=> Octadecanoyl-[acyl-carrier protein]. (2E)-Octadecenoyl-[acp] + NADH + H+ <=> Octadecanoyl-[acyl-carrier protein] + NAD+ (R07765, EC 1.3.1.9). Catalysed by enoyl-[acyl-carrier protein] reductase I: HM131_14615, HM131_17145.
Long-chain fatty acid => Long-chain acyl-CoA. ATP + Long-chain fatty acid + CoA <=> AMP + Diphosphate + Long-chain acyl-CoA (R00390, EC 6.2.1.3). Catalysed by long-chain-fatty-acid---CoA ligase: HM131_05630, HM131_08385, HM131_08610, HM131_15000.

Other genes on the map:
HM131_11940: acyl carrier protein [K02078]

Name of this pathway: Fatty acid biosynthesis - Halobacillus mangrovi
KEGG pathway hmn00061
Class: Metabolism > Lipid metabolism

Modules complete in this genome:
beta-Oxidation, acyl-CoA synthesis (M00086)
Fatty acid biosynthesis, initiation (M00082)
Fatty acid biosynthesis, elongation (M00083)
